One subsystem of 451644.16 (emmamglass/ProbioticsAndWomensHealth), a genome-scale metabolic model of Mycolicibacterium senegalense: 7 reactions and 37 genes.
The model file names no subsystems; reactions are grouped by the subsystem or pathway that their identifiers have in BiGG, VMH, KEGG or MetaCyc, so a group may be only a fragment of its pathway.
Gene identifiers with a prefix, such as myv:G155_22700, appear to be sequence matches in KEGG and can belong to other species.

1. Cholesterol:Nad+ 3-Oxidoreductase, EC 1.1.1.145, 5.3.3.1
   Cholesterol + NAD ⇌ Cholestenone + NADH + H+  (cytosol)
   Genes: myv:G155_22700

2. Androsta-1,4-Diene-3,17-Dione,Nadh:Oxygen Oxidoreductase (9Alpha-Hydroxylating), EC 1.14.13.142
   1,4-Androstadiene-3,17-dione + NADH + O2 + H+ → 9alpha-Hydroxyandrosta-1,4-diene-3,17-dione + H2O + NAD  (cytosol)
   Genes: myv:G155_04755 or myv:G155_03705 or mcb:Mycch_3622 or myv:G155_10850 or myv:G155_26490 or nno:NONO_c43500 or mft:XA26_07730 or aqs:DKK66_00835 or mft:XA26_49330 or myv:G155_04260 or mft:XA26_02660 or myv:G155_09255

3. 3-Hydroxy-9,10-Secoandrosta-1,3,5(10)-Triene-9,17-Dione,Fmnh2:Oxygen Oxidoreductase, EC 1.14.14.12
   3-HSA + O2 + FMNH2 → 3,4-Dihydroxy-9,10-secoandrosta-1,3,5(10)-triene-9,17-dione + H2O + FMN  (cytosol)
   Genes: mft:XA26_26630 or myv:G155_26485 or myv:G155_12940 or mthn:4412656_04094 or myv:G155_26470 or myv:G155_04255 or myv:G155_10155 or myv:G155_12945 or ssyi:EKG83_27855 or ssyi:EKG83_18725

4. 3,4-Dihydroxy-9,10-Secoandrosta-1,3,5(10)-Triene-9,17-Dione:Oxygen 4,5-Oxidoreductase (Decyclizing), EC 1.13.11.25
   3,4-Dihydroxy-9,10-secoandrosta-1,3,5(10)-triene-9,17-dione + O2 → 3-Hydroxy-5,9,17-trioxo-4,5:9,10-disecoandrosta-1(10),2-dien-4-oate + H+  (cytosol)
   Genes: mft:XA26_53610 or mft:XA26_08070 or mcb:Mycch_4673 or pmad:BAY61_10965

5. 4,5:9,10-Diseco-3-Hydroxy-5,9,17-Trioxoandrosta-1(10),2-Diene-4-Oate Hydrolase ( (2Z,4Z)-2-Hydroxyhexa-2,4-Dienoate-Forming), EC 3.7.1.17
   H2O + 3-Hydroxy-5,9,17-trioxo-4,5:9,10-disecoandrosta-1(10),2-dien-4-oate → 3-[(3aS,4S,7aS)-7a-methyl-1,5-dioxo-octahydro-1H-inden-4-yl]propanoate + (2Z,4Z)-2-hydroxyhexa-2,4-dienoate + H+  (cytosol)
   Genes: mft:XA26_53620 or mft:XA26_21680

6. 5-androstene-3,17-dione delta5-delta4-isomerase, EC 5.3.3.1
   5-Androstene-3,17-dione ⇌ Androstenedione  (cytosol)
   Genes: mft:XA26_09800 or reu:Reut_A1514 or myv:G155_04785 or msm:MSMEG_5258 or hne:HNE_1461 or msa:Mycsm_05758

7. Cholesterol:oxygen oxidoreductase, EC 1.1.3.6
   O2 + Cholesterol → Cholestenone + H2O2  (cytosol)
   Genes: mdx:BTO20_03120 or mft:XA26_16260

Subsystem: Steroid degradation